Pathway: Flagellar assembly - Hahella sp. KA22
KEGG pathway hahe02040
Organism: Hahella sp. KA22 (Prokaryotes > Bacteria > other Gammaproteobacteria > Hahella)
The steps and any description are KEGG's general ones. This genome's genes are matched to them by orthology.
Class: Cellular Processes > Cell motility

Genes
fliE (ENC22_07070): flagellar hook-basal body complex protein FliE [K02408]
fliF (ENC22_07075): flagellar basal body M-ring protein FliF [K02409]
fliG (ENC22_07080): flagellar motor switch protein FliG [K02410]
ENC22_07085: flagellar assembly protein FliH [K02411]
fliI (ENC22_07090): flagellar protein export ATPase FliI [K02412; EC 7.4.2.8]
fliJ (ENC22_07095): flagellar export protein FliJ [K02413]
ENC22_07115: flagellar hook-length control protein FliK [K02414]
ENC22_07120: flagellar basal body-associated protein FliL [K02415]
fliL (ENC22_28030): flagellar basal body-associated protein FliL [K02415]
fliM (ENC22_07125): flagellar motor switch protein FliM [K02416]
fliN (ENC22_07130): flagellar motor switch protein FliN [K02417]
fliO (ENC22_07135): flagellar biosynthetic protein FliO [K02418]
fliP (ENC22_07140): flagellar biosynthetic protein FliP [K02419]
fliQ (ENC22_07145): flagellar biosynthetic protein FliQ [K02420]
fliR (ENC22_07150): flagellar type III secretion system protein FliR [K02421]
flhA (ENC22_07160): flagellar biosynthesis protein FlhA [K02400]
flhB (ENC22_07155): flagellar type III secretion system protein FlhB [K02401]
flgA (ENC22_09245): flagellar basal body P-ring formation protein FlgA [K02386]
flgB (ENC22_19910): flagellar basal body rod protein FlgB [K02387]
flgC (ENC22_19905): flagellar basal body rod protein FlgC [K02388]
ENC22_19900: flagellar hook assembly protein FlgD [K02389]
ENC22_19895: flagellar hook protein FlgE [K02390]
flgF (ENC22_19890): flagellar basal-body rod protein FlgF [K02391]
flgG (ENC22_19885): flagellar basal-body rod protein FlgG [K02392]
flgH (ENC22_19880): flagellar basal body L-ring protein FlgH [K02393]
ENC22_19875: flagellar basal body P-ring protein FlgI [K02394]
flgJ (ENC22_19870): flagellar assembly peptidoglycan hydrolase FlgJ [K02395]
flgK (ENC22_19865): flagellar hook-associated protein FlgK [K02396]
flgL (ENC22_19860): flagellar hook-associated protein 3 [K02397]
ENC22_23655: hypothetical protein [K09860]
ENC22_07935: OmpA family protein [K21218]
ENC22_30265: flagellin-like protein [K02406]
ENC22_08765: flagellin [K02406]
ENC22_08775: flagellin [K02406]
ENC22_08785: flagellar capping protein [K02407]
fliS (ENC22_08790): flagellar export chaperone FliS [K02422]
ENC22_07050: flagellar protein FliT [K02423]
ENC22_07200: flagellar motor protein [K02556]
motA (ENC22_06165): flagellar motor stator protein MotA [K02556]
ENC22_00190: flagellar motor protein PomA [K02556]
pomA (ENC22_04655): flagellar motor protein PomA [K02556]
motD (ENC22_07205): flagellar motor protein MotD [K02557]
motB (ENC22_06170): motility protein MotB [K02557]
ENC22_00195: flagellar motor protein [K02557]
ENC22_04660: type VI secretion system protein TssL [K02557]
flgM (ENC22_09240): flagellar biosynthesis anti-sigma factor FlgM [K02398]
ENC22_09235: flagellar protein FlgN [K02399]
ENC22_13590: cystine ABC transporter substrate-binding protein [K02424]
rpoD (ENC22_27145): RNA polymerase sigma factor RpoD [K03086]
ENC22_07055: sigma-54-dependent Fis family transcriptional regulator [K10941]
ENC22_06490: RNA polymerase factor sigma-54 [K03092]
ENC22_07065: sigma-54-dependent Fis family transcriptional regulator [K10943]
ENC22_07175: RNA polymerase sigma factor FliA [K02405]

Related pathways
Bacterial chemotaxis; Bacterial secretion system
